Pyrimidine synthesis in Peptoniphilus timonensis JC401
Subsystem of AGORA2 Peptoniphilus timonensis JC401, a genome-scale metabolic model of Peptoniphilus timonensis JC401, version 2.01. It holds 23 reactions and 15 genes.
Reactions are grouped by the subsystem they have in other AGORA2 strains.

- 2 ATP + L-glutamine + H2O + Bicarbonate => 2 ADP + Carbamoyl phosphate + L-glutamate + 2 H+ + phosphate in the cytoplasm. Carbamoyl-Phosphate Synthase (Glutamine-Hydrolysing) (EC 6.3.5.5), encoded by 1095770.3.784_1.peg.
- L-aspartate + Carbamoyl phosphate => N-Carbamoyl-L-aspartate + H+ + phosphate in the cytoplasm. aspartate carbamoyltransferase (EC 2.1.3.2), encoded by 1095770.3.117_5.peg.
- (S)-dihydroorotate + H2O <=> N-Carbamoyl-L-aspartate + H+ in the cytoplasm. Dihydroorotase (EC 3.5.2.3), encoded by 1095770.3.298_6.peg.
- ATP + L-glutamine + H2O + UTP => ADP + CTP + L-glutamate + 2 H+ + phosphate in the cytoplasm. CTP Synthase (Glutamine) (EC 6.3.4.2), encoded by 1095770.3.1491_19.peg.
- (S)-dihydroorotate + Fumarate => Orotate + Succinate in the cytoplasm. Fumarate dependent DHORD (EC 1.3.98.1), encoded by 1095770.3.120_8.peg or 1095770.3.121_9.peg.
- Orotate + 5-Phospho-alpha-D-ribose 1-diphosphate => Orotidine 5-phosphate + Diphosphate in the cytoplasm. Orotidine-5-phosphate pyrophosphate phosphoribosyltransferase (EC 2.4.2.10), encoded by 1095770.3.776_13.peg.
- H+ + Orotidine 5-phosphate => CO2 + UMP in the cytoplasm. Orotidine-5-Phosphate Decarboxylase (EC 4.1.1.23), encoded by 1095770.3.777_14.peg.
- GTP + Thymidine => dTMP + GDP + H+ in the cytoplasm. thymidine kinase GTPThymidine (EC 2.7.1.21), no gene assigned.
- ATP + Uridine => ADP + H+ + UMP in the cytoplasm. Uridine Kinase (ATP:Uridine) (EC 2.7.1.213, 2.7.1.48), encoded by g.24182.CDS.297.
- Cytidine + dCTP => CMP + dCDP + H+ in the cytoplasm. cytidine kinase (dCTP:Cytidine) (EC 2.7.1.48), encoded by g.24182.CDS.297.
- Cytidine + dUTP => CMP + dUDP + H+ in the cytoplasm. cytidine kinase (dUTP:Cytidine) (EC 2.7.1.48), encoded by g.24182.CDS.297.
- Cytidine + dATP => CMP + dADP + H+ in the cytoplasm. cytidine kinase (dATP:Cytidine) (EC 2.7.1.48), encoded by g.24182.CDS.297.
- Cytidine + dGTP => CMP + dGDP + H+ in the cytoplasm. cytidine kinase (dGTP:Cytidine) (EC 2.7.1.48), encoded by g.24182.CDS.297.
- Cytidine + dTTP => CMP + dTDP + H+ in the cytoplasm. cytidine kinase (dTTP:Cytidine) (EC 2.7.1.48), encoded by g.24182.CDS.297.
- GTP + Uridine => GDP + H+ + UMP in the cytoplasm. uridine kinase (GTP:Uridine) (EC 2.7.1.48), encoded by g.24182.CDS.297.
- ITP(3-) + Uridine => H+ + IDP(3-) + UMP in the cytoplasm. uridine kinase (ITP:Uridine) (EC 2.7.1.48), encoded by g.24182.CDS.297.
- Uridine + UTP => H+ + UDP + UMP in the cytoplasm. uridine kinase (UTP:Uridine) (EC 2.7.1.48), encoded by g.24182.CDS.297.
- dCTP + Uridine => dCDP + H+ + UMP in the cytoplasm. uridine kinase (dCTP:Uridine) (EC 2.7.1.48), encoded by g.24182.CDS.297.
- dUTP + Uridine => dUDP + H+ + UMP in the cytoplasm. uridine kinase (dUTP:Uridine) (EC 2.7.1.48), encoded by g.24182.CDS.297.
- dATP + Uridine => dADP + H+ + UMP in the cytoplasm. uridine kinase (dATP:Uridine) (EC 2.7.1.48), encoded by g.24182.CDS.297.
- dGTP + Uridine => dGDP + H+ + UMP in the cytoplasm. uridine kinase (dGTP:Uridine) (EC 2.7.1.48), encoded by g.24182.CDS.297.
- dTTP + Uridine => dTDP + H+ + UMP in the cytoplasm. uridine kinase (dTTP:Uridine) (EC 2.7.1.48), encoded by g.24182.CDS.297.
- alpha-D-Ribose 5-phosphate + uracil <=> H2O + Pseudouridine 5-phosphate in the cytoplasm. yUMP synthetase (EC 4.2.1.70), encoded by (g.24182.CDS.483 and g.24182.CDS.921) or (g.24182.CDS.82 and (g.24182.CDS.762 or g.24182.CDS.1044) and unknown genes and g.24182.CDS.113).

Genes: 1095770.3.117_5.peg, 1095770.3.784_1.peg, 1095770.3.1491_19.peg, 1095770.3.120_8.peg, 1095770.3.121_9.peg, 1095770.3.298_6.peg, 1095770.3.777_14.peg, 1095770.3.776_13.peg, g.24182.CDS.297, g.24182.CDS.483, g.24182.CDS.921, g.24182.CDS.82, g.24182.CDS.762, g.24182.CDS.1044, g.24182.CDS.113